Butanoate metabolism in Desulfotomaculum ruminis DSM 2154
Subsystem of EMBL GEMs Desulfotomaculum ruminis DSM 2154, a genome-scale metabolic model of Desulfotomaculum ruminis DSM 2154. It holds 4 reactions and 3 genes.
The model file names no subsystems; reactions are grouped by the subsystem or pathway that their identifiers have in BiGG, VMH, KEGG or MetaCyc, so a group may be only a fragment of its pathway.

1. R R  butanediol dehydrogenase (BTDD_RR), EC 1.1.1.4
   NAD+ + R R 2 3 Butanediol <-> H+ + NADH + R Acetoin  (cytosol)
   Genes: WP_013842420.1

2. Butyrate kinase (BUTKr), EC 2.7.2.7
   ATP + Butyrate (n-C4:0) -> ADP + Butanoyl phosphate  (cytosol)
   Genes: WP_013842265.1

3. Phosphate butyryltransferase (PBUTT), EC 2.3.1.19
   Butanoyl-CoA + Phosphate <-> CoA + Butanoyl phosphate  (cytosol)
   Genes: WP_013842264.1

4. HCO3 equilibration reaction (HCO3E), EC 4.2.1.1
   CO2 + H2O <-> H+ + Bicarbonate  (cytosol)
   Genes: none (spontaneous)

Genes: WP_013842420.1, WP_013842265.1, WP_013842264.1